# augustus_masked-scaffold20862-abinit-gene-0.0 targets (part 1 of 6)

Organism: Eragrostis tef
Source: PlantRegMap
Method: promoter scan with the factor's binding motif, no further support

Genes with the motif in their promoter (4322):
maker-scaffold3078-snap-gene-1.26, maker-scaffold4237-snap-gene-0.18, maker-scaffold13540-snap-gene-0.3, maker-scaffold2930-augustus-gene-1.40, maker-scaffold608-augustus-gene-0.28, maker-scaffold433-snap-gene-1.46, maker-scaffold8421-snap-gene-0.27, maker-scaffold285-snap-gene-0.20, maker-scaffold627-snap-gene-0.40, snap_masked-scaffold890-abinit-gene-1.20, maker-scaffold4103-augustus-gene-1.20, augustus_masked-scaffold11836-abinit-gene-0.3, snap_masked-scaffold3359-abinit-gene-0.6, augustus_masked-scaffold1027-abinit-gene-1.1, maker-scaffold287-snap-gene-0.45, snap_masked-scaffold7686-abinit-gene-1.35, maker-scaffold1979-augustus-gene-0.33, maker-scaffold3560-augustus-gene-2.31, maker-scaffold5555-snap-gene-0.12, augustus_masked-scaffold1973-abinit-gene-1.3, maker-scaffold8460-snap-gene-0.25, maker-scaffold711-augustus-gene-0.31, maker-scaffold3709-augustus-gene-0.7, maker-scaffold3091-snap-gene-2.45, maker-scaffold4924-augustus-gene-0.32,
maker-scaffold4609-snap-gene-0.57, maker-scaffold5850-snap-gene-0.12, maker-scaffold3590-snap-gene-0.37, maker-scaffold2071-augustus-gene-1.34, maker-scaffold4339-snap-gene-0.44, maker-scaffold396-augustus-gene-2.19, maker-scaffold490-augustus-gene-1.37, maker-scaffold1066-snap-gene-0.38, maker-scaffold2915-augustus-gene-0.17, maker-scaffold3328-augustus-gene-0.23, maker-scaffold725-augustus-gene-0.38, maker-scaffold10284-augustus-gene-0.46, maker-scaffold2113-snap-gene-0.47, maker-scaffold6042-snap-gene-0.48, maker-scaffold2675-snap-gene-0.35, maker-scaffold4230-snap-gene-1.34, maker-scaffold2583-augustus-gene-0.24, snap_masked-scaffold1197-abinit-gene-2.22, snap_masked-scaffold7477-abinit-gene-0.1, maker-scaffold116-augustus-gene-0.35, maker-scaffold9955-augustus-gene-0.21, maker-scaffold7126-augustus-gene-0.39, maker-scaffold2662-augustus-gene-1.36, maker-scaffold6492-augustus-gene-0.49, maker-scaffold3183-augustus-gene-0.39,
maker-scaffold10948-snap-gene-0.32, maker-scaffold1795-snap-gene-1.53, snap_masked-scaffold13341-abinit-gene-0.4, maker-scaffold1795-augustus-gene-2.43, maker-scaffold233-snap-gene-1.31, maker-scaffold9874-augustus-gene-0.7, maker-scaffold1770-augustus-gene-1.35, maker-scaffold3908-augustus-gene-1.32, augustus_masked-scaffold51-abinit-gene-3.7, maker-scaffold105-snap-gene-0.39, maker-scaffold561-snap-gene-0.24, maker-scaffold1313-snap-gene-1.46, maker-scaffold6153-snap-gene-0.55, maker-scaffold5659-snap-gene-0.50, maker-scaffold1376-snap-gene-0.28, augustus_masked-scaffold3244-abinit-gene-1.7, maker-scaffold7400-augustus-gene-0.13, maker-scaffold4339-snap-gene-1.10, snap_masked-scaffold526-abinit-gene-2.22, maker-scaffold7388-snap-gene-2.22, augustus_masked-scaffold405-abinit-gene-0.3, snap_masked-scaffold3102-abinit-gene-1.24, maker-scaffold12004-augustus-gene-0.8, maker-scaffold2910-snap-gene-1.56, maker-scaffold2737-snap-gene-1.49,
maker-scaffold5012-snap-gene-0.16, snap_masked-C8423447-abinit-gene-0.1, maker-scaffold3570-snap-gene-1.36, augustus_masked-scaffold21551-abinit-gene-0.0, maker-scaffold1590-snap-gene-0.30, maker-scaffold455-augustus-gene-1.10, snap_masked-scaffold3591-abinit-gene-0.29, maker-scaffold10119-snap-gene-0.6, maker-scaffold4012-augustus-gene-1.35, maker-scaffold6512-snap-gene-1.20, augustus_masked-scaffold3642-abinit-gene-0.6, maker-scaffold6605-augustus-gene-0.26, maker-scaffold818-snap-gene-1.15, maker-scaffold16095-augustus-gene-0.2, snap_masked-scaffold313-abinit-gene-0.20, snap_masked-scaffold4821-abinit-gene-0.3, maker-scaffold1297-snap-gene-0.56, maker-scaffold243-snap-gene-0.33, snap_masked-scaffold2205-abinit-gene-1.20, maker-scaffold5353-augustus-gene-0.25, maker-scaffold6549-augustus-gene-0.39, snap_masked-scaffold4380-abinit-gene-2.15, maker-scaffold7021-snap-gene-0.7, snap_masked-scaffold6059-abinit-gene-0.12, maker-scaffold2097-snap-gene-0.29,
snap_masked-scaffold11489-abinit-gene-0.7, maker-scaffold2163-snap-gene-1.49, maker-scaffold7075-snap-gene-0.33, snap_masked-scaffold4349-abinit-gene-0.21, snap_masked-scaffold3179-abinit-gene-0.13, maker-scaffold2910-snap-gene-3.37, maker-scaffold387-augustus-gene-1.18, maker-scaffold907-snap-gene-0.36, maker-scaffold682-snap-gene-0.52, maker-scaffold433-augustus-gene-2.61, augustus_masked-scaffold3102-abinit-gene-0.8, maker-scaffold1915-augustus-gene-0.29, snap_masked-scaffold9130-abinit-gene-0.9, maker-scaffold10666-augustus-gene-0.2, snap_masked-scaffold263-abinit-gene-0.23, maker-scaffold2042-snap-gene-3.45, maker-scaffold2909-augustus-gene-0.28, maker-scaffold3442-snap-gene-0.32, augustus_masked-scaffold3412-abinit-gene-2.10, augustus_masked-scaffold1039-abinit-gene-0.9, maker-scaffold7591-augustus-gene-1.34, snap_masked-scaffold8292-abinit-gene-0.23, maker-scaffold458-augustus-gene-1.40, maker-scaffold591-augustus-gene-0.34, maker-scaffold1894-snap-gene-0.42,
maker-scaffold4589-snap-gene-0.36, augustus_masked-scaffold1425-abinit-gene-0.2, maker-scaffold500-augustus-gene-0.39, maker-scaffold2153-augustus-gene-0.23, maker-scaffold9775-snap-gene-0.39, maker-scaffold14131-snap-gene-0.14, maker-scaffold2194-augustus-gene-1.31, maker-scaffold10967-snap-gene-0.21, maker-scaffold2950-snap-gene-0.37, maker-scaffold2244-augustus-gene-1.50, maker-scaffold7347-snap-gene-0.56, maker-scaffold16582-snap-gene-0.17, maker-scaffold1641-augustus-gene-0.35, maker-scaffold4451-augustus-gene-2.49, snap_masked-scaffold1798-abinit-gene-0.17, snap_masked-scaffold2397-abinit-gene-1.26, snap_masked-scaffold2466-abinit-gene-0.15, augustus_masked-scaffold1043-abinit-gene-0.3, maker-scaffold1827-snap-gene-0.27, maker-scaffold173-snap-gene-0.28, maker-scaffold6229-snap-gene-0.68, maker-scaffold5315-augustus-gene-1.25, maker-scaffold3692-snap-gene-0.57, maker-scaffold1934-augustus-gene-0.43, snap_masked-scaffold1904-abinit-gene-0.26,
maker-scaffold7053-snap-gene-0.8, maker-scaffold954-augustus-gene-0.45, maker-scaffold209-augustus-gene-0.27, maker-scaffold3990-augustus-gene-0.25, maker-scaffold21940-augustus-gene-0.2, maker-scaffold5876-snap-gene-0.43, maker-scaffold3449-augustus-gene-0.34, maker-scaffold1054-augustus-gene-0.32, maker-scaffold1801-augustus-gene-0.24, maker-scaffold1634-augustus-gene-0.28, maker-scaffold19718-snap-gene-0.7, snap_masked-scaffold5612-abinit-gene-0.2, maker-scaffold10133-snap-gene-0.51, snap_masked-scaffold2688-abinit-gene-0.22, snap_masked-scaffold383-abinit-gene-2.22, maker-scaffold4349-augustus-gene-1.29, maker-scaffold11836-augustus-gene-0.39, maker-scaffold2194-snap-gene-2.14, maker-scaffold166-snap-gene-0.34, maker-scaffold955-snap-gene-1.51, maker-scaffold4564-snap-gene-0.48, snap_masked-scaffold346-abinit-gene-2.24, augustus_masked-scaffold1236-abinit-gene-0.3, maker-scaffold3858-snap-gene-0.45, maker-scaffold3513-snap-gene-0.26,
maker-scaffold3419-snap-gene-0.45, maker-scaffold9388-snap-gene-0.22, maker-scaffold1389-augustus-gene-0.36, augustus_masked-scaffold3801-abinit-gene-0.3, maker-scaffold2309-augustus-gene-0.8, augustus_masked-scaffold4676-abinit-gene-0.1, maker-scaffold1137-snap-gene-0.35, maker-scaffold11721-snap-gene-0.17, augustus_masked-scaffold3225-abinit-gene-0.5, maker-scaffold7330-augustus-gene-0.3, maker-scaffold4377-augustus-gene-0.26, snap_masked-scaffold2360-abinit-gene-3.4, maker-scaffold4284-snap-gene-1.41, snap_masked-scaffold1663-abinit-gene-0.16, maker-scaffold51-snap-gene-4.16, snap_masked-scaffold118-abinit-gene-1.41, maker-scaffold925-augustus-gene-1.35, snap_masked-scaffold1101-abinit-gene-1.28, maker-scaffold3194-augustus-gene-0.30, maker-scaffold5345-snap-gene-0.44, maker-scaffold8746-snap-gene-0.28, maker-scaffold4585-snap-gene-2.26, maker-scaffold8444-snap-gene-1.25, maker-scaffold955-snap-gene-2.59, maker-scaffold655-snap-gene-0.30,
maker-scaffold2760-snap-gene-1.45, maker-scaffold4428-snap-gene-0.34, maker-scaffold628-augustus-gene-1.50, maker-scaffold5965-augustus-gene-0.12, maker-scaffold2204-augustus-gene-1.23, maker-scaffold328-snap-gene-0.32, maker-scaffold404-augustus-gene-6.27, maker-scaffold6824-augustus-gene-0.30, maker-scaffold529-augustus-gene-0.29, maker-scaffold6334-snap-gene-0.20, maker-scaffold3829-augustus-gene-2.13, maker-scaffold423-snap-gene-0.47, maker-scaffold1479-snap-gene-0.48, maker-scaffold1313-augustus-gene-1.34, maker-scaffold3140-snap-gene-0.37, augustus_masked-scaffold1697-abinit-gene-0.2, maker-scaffold3116-augustus-gene-1.46, maker-scaffold12706-snap-gene-0.58, maker-scaffold1336-augustus-gene-0.37, maker-scaffold5281-augustus-gene-0.11, snap_masked-scaffold2368-abinit-gene-0.18, maker-scaffold7787-augustus-gene-0.29, maker-scaffold7491-augustus-gene-0.12, snap_masked-scaffold13700-abinit-gene-0.2, maker-scaffold9586-snap-gene-0.12,
augustus_masked-scaffold4351-abinit-gene-0.7, maker-scaffold445-snap-gene-1.37, maker-scaffold594-augustus-gene-1.17, maker-scaffold1033-augustus-gene-0.28, snap_masked-scaffold2097-abinit-gene-0.19, maker-scaffold5900-augustus-gene-0.20, maker-scaffold1309-augustus-gene-2.45, snap_masked-scaffold6382-abinit-gene-1.22, maker-scaffold432-snap-gene-0.38, maker-scaffold944-augustus-gene-1.37, maker-scaffold22210-snap-gene-0.5, maker-scaffold3929-augustus-gene-1.33, maker-scaffold1327-augustus-gene-1.34, snap_masked-scaffold955-abinit-gene-1.19, maker-scaffold509-augustus-gene-0.36, maker-scaffold9656-snap-gene-0.9, maker-scaffold1570-augustus-gene-0.36, maker-scaffold5306-snap-gene-1.40, maker-scaffold2300-snap-gene-1.19, maker-scaffold6638-snap-gene-0.38, snap_masked-scaffold5426-abinit-gene-0.20, maker-scaffold5357-snap-gene-0.43, maker-scaffold3336-augustus-gene-0.29, maker-scaffold1758-augustus-gene-3.33, maker-scaffold9320-snap-gene-0.36,
snap_masked-scaffold718-abinit-gene-0.40, maker-scaffold4505-augustus-gene-0.29, maker-scaffold9713-snap-gene-0.45, maker-scaffold5181-snap-gene-0.36, maker-scaffold3123-augustus-gene-0.25, augustus_masked-C8321503-abinit-gene-0.0, maker-scaffold941-augustus-gene-1.27, maker-scaffold3908-augustus-gene-2.24, maker-scaffold3119-snap-gene-0.33, augustus_masked-scaffold4610-abinit-gene-0.7, augustus_masked-scaffold474-abinit-gene-1.8, augustus_masked-scaffold710-abinit-gene-0.8, maker-scaffold1364-snap-gene-0.38, maker-scaffold2858-snap-gene-0.16, maker-scaffold1052-snap-gene-0.44, maker-scaffold1980-augustus-gene-0.30, snap_masked-scaffold1372-abinit-gene-1.30, maker-scaffold8077-augustus-gene-1.35, maker-scaffold10471-snap-gene-0.28, maker-scaffold10595-snap-gene-0.30, maker-scaffold882-snap-gene-0.40, maker-scaffold4570-augustus-gene-0.31, maker-scaffold2696-snap-gene-0.30, snap_masked-scaffold7545-abinit-gene-0.22, maker-scaffold5185-augustus-gene-0.8,
augustus_masked-scaffold2444-abinit-gene-0.2, maker-scaffold10424-snap-gene-0.24, maker-scaffold14322-snap-gene-0.5, maker-scaffold5079-augustus-gene-0.26, augustus_masked-scaffold1740-abinit-gene-0.2, maker-scaffold2806-snap-gene-0.53, augustus_masked-scaffold6459-abinit-gene-0.3, maker-scaffold3379-snap-gene-1.14, augustus_masked-scaffold902-abinit-gene-1.0, maker-scaffold1156-augustus-gene-2.30, maker-scaffold2788-augustus-gene-1.40, maker-scaffold2229-augustus-gene-1.30, maker-scaffold4662-snap-gene-1.39, maker-scaffold5866-augustus-gene-0.33, snap_masked-scaffold17886-abinit-gene-0.4, maker-scaffold4022-snap-gene-0.30, augustus_masked-scaffold3487-abinit-gene-0.10, snap_masked-scaffold4011-abinit-gene-0.11, maker-scaffold6288-snap-gene-0.28, maker-scaffold396-augustus-gene-1.29, maker-scaffold5547-augustus-gene-0.44, maker-scaffold5695-snap-gene-0.41, maker-scaffold6631-snap-gene-0.34, augustus_masked-scaffold19685-abinit-gene-0.0, maker-scaffold3579-snap-gene-0.27,
maker-scaffold395-snap-gene-1.23, maker-scaffold1984-augustus-gene-0.29, maker-scaffold2092-snap-gene-0.33, maker-scaffold2799-snap-gene-0.27, maker-scaffold4394-snap-gene-0.28, maker-scaffold7808-snap-gene-0.6, maker-scaffold5133-snap-gene-0.38, maker-scaffold2791-augustus-gene-0.29, snap_masked-scaffold3971-abinit-gene-0.29, maker-scaffold4349-augustus-gene-2.43, maker-scaffold1346-augustus-gene-4.16, maker-scaffold7075-augustus-gene-0.20, maker-scaffold8886-snap-gene-0.24, augustus_masked-scaffold10585-abinit-gene-0.6, snap_masked-scaffold8964-abinit-gene-0.25, maker-scaffold5345-augustus-gene-1.32, maker-scaffold4924-snap-gene-2.17, maker-scaffold5012-augustus-gene-0.11, augustus_masked-scaffold1283-abinit-gene-0.4, maker-scaffold1042-snap-gene-0.34, maker-scaffold1021-snap-gene-0.22, maker-scaffold523-snap-gene-0.12, maker-scaffold5062-augustus-gene-2.42, snap_masked-scaffold7557-abinit-gene-0.6, maker-scaffold3173-snap-gene-0.46,
augustus_masked-scaffold5601-abinit-gene-1.7, maker-scaffold768-augustus-gene-0.30, maker-scaffold4636-augustus-gene-1.45, maker-scaffold5550-augustus-gene-2.13, maker-scaffold3914-augustus-gene-0.20, maker-scaffold6666-augustus-gene-0.9, augustus_masked-scaffold4255-abinit-gene-0.0, augustus_masked-scaffold343-abinit-gene-1.4, maker-scaffold6468-augustus-gene-0.41, maker-scaffold4696-snap-gene-2.43, maker-scaffold3737-snap-gene-1.13, maker-scaffold2615-snap-gene-3.55, maker-scaffold1084-augustus-gene-0.27, maker-scaffold5210-snap-gene-0.32, snap_masked-scaffold4610-abinit-gene-0.34, maker-scaffold1587-snap-gene-0.31, maker-scaffold2628-augustus-gene-1.46, maker-scaffold2782-augustus-gene-2.29, maker-scaffold6771-augustus-gene-0.41, maker-scaffold3135-snap-gene-0.28, snap_masked-scaffold2077-abinit-gene-0.17, maker-scaffold4163-augustus-gene-2.15, maker-scaffold3216-augustus-gene-0.34, maker-scaffold5896-snap-gene-0.29, maker-scaffold1020-snap-gene-0.45,
augustus_masked-scaffold1355-abinit-gene-0.0, maker-scaffold3184-snap-gene-0.14, maker-scaffold7054-snap-gene-0.6, augustus_masked-scaffold6562-abinit-gene-0.0, augustus_masked-scaffold16240-abinit-gene-0.2, maker-scaffold431-snap-gene-0.23, snap_masked-scaffold28-abinit-gene-0.11, maker-scaffold3716-augustus-gene-1.28, maker-scaffold1130-snap-gene-1.28, snap_masked-scaffold3223-abinit-gene-2.27, maker-scaffold4585-augustus-gene-1.32, maker-scaffold2868-augustus-gene-1.47, maker-scaffold7492-augustus-gene-0.34, snap_masked-scaffold3545-abinit-gene-0.6, maker-scaffold4737-augustus-gene-0.27, maker-scaffold5339-snap-gene-0.43, maker-scaffold2533-augustus-gene-0.26, augustus_masked-scaffold7874-abinit-gene-0.5, snap_masked-scaffold3182-abinit-gene-0.18, maker-scaffold5807-snap-gene-0.41, maker-scaffold2042-augustus-gene-0.38, maker-scaffold1750-augustus-gene-0.40, maker-scaffold2876-augustus-gene-1.28, maker-scaffold1979-augustus-gene-1.24, maker-scaffold5436-augustus-gene-0.31,
maker-scaffold7192-snap-gene-0.41, maker-scaffold5466-snap-gene-0.30, maker-scaffold8964-snap-gene-0.39, maker-scaffold1595-snap-gene-1.20, snap_masked-scaffold10085-abinit-gene-0.25, snap_masked-scaffold3971-abinit-gene-0.41, augustus_masked-scaffold2913-abinit-gene-0.2, maker-scaffold4627-augustus-gene-0.27, maker-scaffold7017-snap-gene-0.31, maker-scaffold8488-snap-gene-0.12, maker-scaffold1386-snap-gene-0.21, snap_masked-scaffold4523-abinit-gene-0.25, maker-scaffold3738-snap-gene-0.30, maker-scaffold2602-snap-gene-0.42, maker-scaffold1376-augustus-gene-1.29, maker-scaffold1523-snap-gene-0.32, maker-scaffold10579-snap-gene-0.27, maker-scaffold2042-augustus-gene-0.36, maker-scaffold5601-augustus-gene-0.32, maker-scaffold7608-snap-gene-0.40, maker-scaffold5315-snap-gene-0.33, snap_masked-scaffold6518-abinit-gene-0.20, maker-scaffold722-snap-gene-3.38, maker-scaffold4172-augustus-gene-0.31, maker-scaffold1497-snap-gene-0.35,
maker-scaffold1327-augustus-gene-3.33, maker-scaffold126-augustus-gene-0.27, maker-scaffold11610-augustus-gene-0.6, maker-scaffold15752-snap-gene-0.14, maker-scaffold1906-augustus-gene-2.39, maker-scaffold4426-snap-gene-0.24, maker-scaffold738-snap-gene-2.54, maker-scaffold7614-snap-gene-0.18, maker-scaffold9623-snap-gene-0.32, maker-scaffold5283-augustus-gene-0.40, maker-scaffold3838-augustus-gene-2.29, maker-scaffold9829-snap-gene-0.10, maker-C8338775-augustus-gene-0.1, maker-scaffold4435-augustus-gene-0.37, maker-scaffold8810-snap-gene-0.52, maker-scaffold2455-augustus-gene-0.11, maker-scaffold1156-augustus-gene-0.36, snap_masked-scaffold1118-abinit-gene-2.20, maker-scaffold1515-augustus-gene-0.28, maker-scaffold10056-snap-gene-0.18, snap_masked-scaffold119-abinit-gene-0.9, maker-scaffold6477-augustus-gene-0.20, augustus_masked-scaffold5218-abinit-gene-0.6, maker-scaffold7922-augustus-gene-0.38, maker-scaffold6482-snap-gene-0.11,
maker-scaffold1400-snap-gene-0.41, maker-scaffold10574-snap-gene-0.2, maker-scaffold5438-snap-gene-0.18, maker-scaffold5674-augustus-gene-0.34, maker-scaffold4809-snap-gene-0.14, maker-scaffold756-augustus-gene-0.34, maker-scaffold5528-snap-gene-0.16, maker-scaffold12901-snap-gene-0.7, maker-scaffold3602-augustus-gene-0.35, maker-scaffold2274-augustus-gene-0.30, maker-scaffold2509-augustus-gene-0.31, maker-scaffold1535-snap-gene-1.56, augustus_masked-scaffold1824-abinit-gene-0.2, snap_masked-scaffold5257-abinit-gene-0.13, maker-scaffold2481-augustus-gene-1.15, maker-scaffold12240-snap-gene-0.17, augustus_masked-scaffold6556-abinit-gene-0.9, augustus_masked-scaffold1281-abinit-gene-2.12, maker-scaffold1093-snap-gene-1.7, maker-scaffold9590-snap-gene-0.27, maker-scaffold2913-augustus-gene-0.30, snap_masked-scaffold2890-abinit-gene-1.30, maker-scaffold1346-snap-gene-3.52, augustus_masked-scaffold6445-abinit-gene-0.4, maker-scaffold11318-snap-gene-0.8,
maker-scaffold3809-augustus-gene-1.45, augustus_masked-scaffold4798-abinit-gene-2.12, maker-scaffold2660-snap-gene-0.26, maker-scaffold11317-augustus-gene-0.9, maker-scaffold2005-snap-gene-0.16, maker-scaffold217-augustus-gene-1.40, maker-scaffold415-snap-gene-0.28, maker-scaffold3074-augustus-gene-0.34, augustus_masked-scaffold3244-abinit-gene-1.0, maker-scaffold1130-augustus-gene-1.24, maker-scaffold9608-snap-gene-0.32, maker-scaffold3896-snap-gene-0.35, maker-scaffold11062-snap-gene-0.21, augustus_masked-scaffold2908-abinit-gene-0.0, maker-scaffold1433-augustus-gene-3.28, maker-scaffold5807-augustus-gene-0.27, maker-scaffold7306-augustus-gene-0.33, maker-scaffold5780-augustus-gene-1.56, maker-scaffold773-augustus-gene-0.29, maker-scaffold1757-augustus-gene-1.46, maker-scaffold6740-snap-gene-0.35, maker-scaffold3201-snap-gene-0.32, maker-scaffold1429-augustus-gene-2.40, maker-scaffold2443-augustus-gene-3.51, maker-scaffold14415-augustus-gene-0.12,
maker-scaffold3373-snap-gene-0.51, maker-scaffold6245-snap-gene-0.26, maker-scaffold205-augustus-gene-0.9, maker-scaffold5712-augustus-gene-2.33, maker-scaffold6912-snap-gene-0.36, maker-scaffold6472-augustus-gene-0.26, maker-scaffold53-augustus-gene-1.16, maker-scaffold3865-augustus-gene-0.28, maker-scaffold390-snap-gene-2.71, maker-scaffold4888-augustus-gene-0.27, snap_masked-scaffold4026-abinit-gene-1.27, augustus_masked-scaffold1278-abinit-gene-0.5, maker-scaffold2559-augustus-gene-1.39, maker-scaffold3326-snap-gene-1.37, maker-scaffold2914-snap-gene-1.65, maker-scaffold4640-augustus-gene-0.24, snap_masked-scaffold4172-abinit-gene-1.10, maker-scaffold9235-snap-gene-0.21, maker-scaffold5445-augustus-gene-1.26, maker-scaffold12869-augustus-gene-0.14, maker-scaffold3531-augustus-gene-0.26, augustus_masked-scaffold1219-abinit-gene-1.6, snap_masked-scaffold115-abinit-gene-0.24, maker-scaffold10665-augustus-gene-0.10, maker-scaffold196-snap-gene-1.32,
maker-scaffold4397-augustus-gene-0.24, maker-scaffold1170-augustus-gene-1.34, snap_masked-scaffold1886-abinit-gene-1.34, augustus_masked-scaffold435-abinit-gene-1.12, maker-scaffold1210-snap-gene-0.34, snap_masked-scaffold4524-abinit-gene-0.14, maker-scaffold974-augustus-gene-0.42, maker-scaffold4117-augustus-gene-0.39, maker-scaffold1734-snap-gene-0.38, maker-scaffold766-snap-gene-0.51, maker-scaffold11367-snap-gene-1.31, snap_masked-scaffold3866-abinit-gene-0.20, maker-scaffold616-snap-gene-2.62, maker-scaffold5769-snap-gene-0.24, maker-scaffold7196-augustus-gene-0.16, maker-scaffold1279-snap-gene-1.49, maker-scaffold8230-augustus-gene-0.14, maker-scaffold4252-snap-gene-0.51, maker-scaffold364-snap-gene-1.39, augustus_masked-C8478255-abinit-gene-0.0, maker-scaffold3973-snap-gene-1.42, maker-scaffold5041-snap-gene-1.56, maker-scaffold482-augustus-gene-1.24, maker-scaffold3569-augustus-gene-1.28, maker-scaffold9888-augustus-gene-0.4,
snap_masked-scaffold6383-abinit-gene-0.13, maker-scaffold17714-augustus-gene-0.5, maker-scaffold4577-augustus-gene-0.13, maker-scaffold2345-augustus-gene-2.39, augustus_masked-scaffold679-abinit-gene-0.2, maker-scaffold7700-augustus-gene-0.30, maker-scaffold1388-snap-gene-0.27, maker-scaffold2176-snap-gene-1.49, maker-scaffold3829-augustus-gene-2.12, maker-scaffold399-augustus-gene-1.26, maker-scaffold7048-augustus-gene-0.36, maker-scaffold2341-snap-gene-0.38, snap_masked-scaffold1219-abinit-gene-0.18, maker-scaffold13803-augustus-gene-0.25, maker-scaffold4789-augustus-gene-0.19, snap_masked-scaffold8360-abinit-gene-0.20, maker-scaffold683-augustus-gene-0.47, snap_masked-scaffold10177-abinit-gene-0.5, augustus_masked-scaffold14753-abinit-gene-0.0, maker-scaffold1427-snap-gene-0.16, snap_masked-scaffold11835-abinit-gene-0.11, maker-scaffold7408-augustus-gene-0.35, maker-scaffold725-snap-gene-1.32, augustus_masked-scaffold3569-abinit-gene-1.8, maker-scaffold7871-snap-gene-0.28,
augustus_masked-scaffold3419-abinit-gene-0.9, snap_masked-scaffold4579-abinit-gene-0.13, maker-scaffold523-snap-gene-0.13, snap_masked-scaffold4519-abinit-gene-1.21, maker-scaffold4524-snap-gene-0.20, snap_masked-scaffold1346-abinit-gene-2.32, snap_masked-scaffold559-abinit-gene-0.11, maker-scaffold1464-augustus-gene-0.46, maker-scaffold4121-augustus-gene-0.22, maker-scaffold2928-snap-gene-0.27, maker-scaffold1275-snap-gene-1.33, maker-scaffold735-augustus-gene-0.42, maker-scaffold1532-snap-gene-0.27, maker-scaffold6072-augustus-gene-1.43, maker-scaffold3042-augustus-gene-0.35, snap_masked-scaffold19415-abinit-gene-0.2, snap_masked-scaffold8084-abinit-gene-0.11, maker-scaffold6476-augustus-gene-0.30, maker-scaffold3774-snap-gene-2.42, maker-scaffold9975-snap-gene-0.52, augustus_masked-scaffold6363-abinit-gene-1.4, maker-scaffold3601-augustus-gene-0.31, augustus_masked-scaffold3179-abinit-gene-0.3, maker-scaffold6441-snap-gene-0.27, snap_masked-scaffold2400-abinit-gene-2.29,
maker-scaffold203-augustus-gene-0.30, maker-scaffold8269-augustus-gene-0.48, maker-scaffold7461-snap-gene-0.21, maker-scaffold1001-snap-gene-1.11, maker-scaffold3648-augustus-gene-0.19, maker-scaffold624-snap-gene-1.36, maker-scaffold409-augustus-gene-1.42, augustus_masked-scaffold51-abinit-gene-1.0, maker-scaffold3701-augustus-gene-0.36, maker-scaffold3190-augustus-gene-0.24, maker-scaffold3971-augustus-gene-0.69, maker-scaffold1490-augustus-gene-0.30, maker-scaffold8269-snap-gene-0.65, maker-scaffold105-snap-gene-3.51, maker-scaffold552-snap-gene-0.40, maker-scaffold135-snap-gene-1.49, maker-scaffold5080-snap-gene-0.37, augustus_masked-scaffold1219-abinit-gene-1.14, maker-scaffold3329-augustus-gene-0.14, maker-scaffold3919-augustus-gene-0.18, maker-scaffold2025-augustus-gene-1.41, maker-scaffold11835-augustus-gene-0.33, maker-scaffold2327-snap-gene-0.28, maker-scaffold7943-augustus-gene-0.23, maker-scaffold6641-augustus-gene-0.29,
snap_masked-scaffold280-abinit-gene-1.23, maker-scaffold2909-augustus-gene-0.25, maker-scaffold7415-snap-gene-0.28, maker-scaffold3456-augustus-gene-0.18, maker-scaffold2600-snap-gene-2.42, maker-scaffold1772-augustus-gene-1.32, maker-scaffold765-augustus-gene-0.17, maker-scaffold7345-augustus-gene-0.25, maker-scaffold5668-snap-gene-1.14, maker-scaffold1597-snap-gene-1.42, maker-scaffold7148-augustus-gene-0.25, maker-scaffold3102-augustus-gene-2.11, augustus_masked-scaffold3389-abinit-gene-1.5, snap_masked-scaffold21987-abinit-gene-0.1, maker-scaffold14093-snap-gene-0.23, maker-scaffold9036-snap-gene-0.21, maker-scaffold8596-augustus-gene-0.41, maker-scaffold2806-augustus-gene-0.41, maker-scaffold3982-augustus-gene-0.26, maker-scaffold5159-snap-gene-1.49, maker-scaffold196-snap-gene-0.38, maker-scaffold5486-snap-gene-0.41, maker-scaffold974-augustus-gene-1.32, snap_masked-scaffold1467-abinit-gene-0.14, maker-scaffold442-snap-gene-3.20,
maker-scaffold370-augustus-gene-2.37, maker-scaffold1628-snap-gene-1.71, augustus_masked-scaffold8224-abinit-gene-0.1, maker-scaffold6042-snap-gene-0.49, maker-scaffold1960-augustus-gene-0.19, maker-scaffold11270-augustus-gene-0.32, maker-scaffold233-snap-gene-1.37, maker-scaffold1915-snap-gene-1.54, maker-scaffold404-augustus-gene-0.47, maker-scaffold6749-snap-gene-0.30, snap_masked-scaffold781-abinit-gene-3.30, maker-scaffold8077-snap-gene-0.38, maker-scaffold3512-snap-gene-1.18, maker-scaffold2509-snap-gene-1.43, maker-scaffold3938-augustus-gene-0.15, augustus_masked-scaffold17850-abinit-gene-0.0, maker-scaffold9418-snap-gene-0.42, maker-scaffold8066-augustus-gene-0.37, maker-scaffold2745-snap-gene-0.27, maker-scaffold13740-snap-gene-0.19, maker-scaffold566-augustus-gene-0.31, snap_masked-scaffold941-abinit-gene-1.14, snap_masked-scaffold4349-abinit-gene-2.35, snap_masked-scaffold1449-abinit-gene-0.4, maker-scaffold401-augustus-gene-0.29,
maker-scaffold4337-augustus-gene-0.35, maker-scaffold4151-augustus-gene-1.20, augustus_masked-scaffold4443-abinit-gene-0.4, maker-scaffold6947-snap-gene-0.44, maker-scaffold6004-augustus-gene-0.48, maker-scaffold5946-snap-gene-0.24, maker-scaffold3333-snap-gene-0.59, maker-scaffold5041-snap-gene-1.50, maker-scaffold2910-snap-gene-0.35, maker-C8510183-snap-gene-0.3, snap_masked-scaffold17555-abinit-gene-0.6, maker-scaffold3475-augustus-gene-0.26, maker-scaffold2045-augustus-gene-3.46, snap_masked-scaffold2033-abinit-gene-0.17, maker-scaffold679-augustus-gene-0.14, augustus_masked-scaffold5752-abinit-gene-0.3, maker-scaffold3183-augustus-gene-0.38, maker-scaffold1266-augustus-gene-0.20, maker-scaffold1327-snap-gene-4.53, snap_masked-scaffold6769-abinit-gene-0.20, maker-scaffold5550-snap-gene-1.43, maker-scaffold7250-snap-gene-0.25, maker-scaffold1118-snap-gene-0.48, maker-scaffold2233-snap-gene-0.35, maker-scaffold80-snap-gene-0.37,
maker-scaffold282-augustus-gene-1.33, maker-scaffold390-augustus-gene-2.52, maker-scaffold2938-augustus-gene-1.54, maker-scaffold7413-augustus-gene-0.31, maker-scaffold3564-augustus-gene-0.30, maker-scaffold233-augustus-gene-0.26, augustus_masked-scaffold7196-abinit-gene-0.3, augustus_masked-scaffold804-abinit-gene-0.4, maker-scaffold317-snap-gene-0.38, maker-scaffold9970-snap-gene-0.31, maker-scaffold1490-augustus-gene-1.42, maker-scaffold8798-snap-gene-0.20, snap_masked-scaffold288-abinit-gene-0.17, snap_masked-scaffold2756-abinit-gene-0.21, maker-scaffold7156-augustus-gene-0.44, snap_masked-scaffold7787-abinit-gene-0.8, maker-scaffold8451-snap-gene-0.34, maker-scaffold2459-augustus-gene-0.32, maker-scaffold1669-snap-gene-2.36, maker-scaffold1728-snap-gene-0.42, maker-scaffold4296-augustus-gene-0.25, augustus_masked-scaffold9447-abinit-gene-0.1, maker-scaffold2456-snap-gene-0.30, maker-scaffold6156-snap-gene-0.8, maker-scaffold8050-snap-gene-1.12,
maker-scaffold8371-snap-gene-0.29, maker-scaffold1370-snap-gene-0.21, maker-scaffold6083-snap-gene-0.21, maker-scaffold2368-augustus-gene-0.30, augustus_masked-C8386811-abinit-gene-0.0, maker-scaffold1004-augustus-gene-1.27, augustus_masked-scaffold1156-abinit-gene-2.11, maker-scaffold466-snap-gene-2.24, maker-scaffold1201-snap-gene-2.44, maker-scaffold3820-augustus-gene-0.49, snap_masked-scaffold252-abinit-gene-1.5, maker-scaffold15174-snap-gene-0.21, maker-scaffold2218-augustus-gene-0.22, maker-scaffold2074-snap-gene-3.43, maker-scaffold4451-augustus-gene-2.56, augustus_masked-scaffold5557-abinit-gene-0.8, maker-scaffold4037-augustus-gene-0.28, maker-scaffold2930-snap-gene-1.41, maker-scaffold1184-snap-gene-0.26, maker-scaffold5926-augustus-gene-0.39, maker-scaffold3774-snap-gene-2.44, maker-scaffold3287-augustus-gene-0.32, maker-scaffold502-augustus-gene-0.32, maker-scaffold2071-augustus-gene-1.40, maker-scaffold1534-snap-gene-0.18
